Gluconeogenesis in Rhizopus arrhizus

Class: Carbohydrate biosynthesis. Proteins placed by automatic annotation (unreviewed entries).

Member: pyruvate carboxylase (EC 6.4.1.1). Genes: PYC (D6R7B5)
  hydrogencarbonate + pyruvate + ATP = oxaloacetate + ADP + phosphate + H(+) [RHEA:20844]
